Fc gamma R-mediated phagocytosis - Trichechus manatus latirostris (Florida manatee)
KEGG pathway tmu04666
Organism: Trichechus manatus latirostris (Florida manatee) (Eukaryotes > Animals > Mammals > other Eutheria)
Genes are placed on KEGG's reference pathway by orthology. The organism may not use every step.
Class: Organismal Systems > Immune system

Phagocytosis plays an essential role in host-defense mechanisms through the uptake and destruction of infectious pathogens. Specialized cell types including macrophages, neutrophils, and monocytes take part in this process in higher organisms. After opsonization with antibodies (IgG), foreign extracellular materials are recognized by Fc gamma receptors. Cross-linking of Fc gamma receptors initiates a variety of signals mediated by tyrosine phosphorylation of multiple proteins, which lead through the actin cytoskeleton rearrangements and membrane remodeling to the formation of phagosomes. Nascent phagosomes undergo a process of maturation that involves fusion with lysosomes. The acquisition of lysosomal proteases and release of reactive oxygen species are crucial for digestion of engulfed materials in phagosomes.

Interactions and regulation (reference wiring, genes placed by orthology)
* Key: -> activation, -| inhibition, => induced expression, =| repressed expression, --- binding, -+- dissociation, ..> indirect effect, -/- lost interaction, ... state change.
* PTPRC -> HCK/LYN (dephosphorylation)
* HCK/LYN -> FCGR1A; 101350744 [FCGR2A]; 101360005 [FCGR3]/101360268 [FCGR3]; GAB2 (phosphorylation)
* GAB2 --- PIK3CA group (PIK3CA, PIK3CB, PIK3CD, PIK3R2, PIK3R1, PIK3R3)
* PIK3CA group -> PLCG1/PLCG2 (binding/association)
* PIK3CA group -> the complex of DNM2 + BIN1/AMPH (indirect effect)
* PIK3CA group -> Phosphatidylinositol-3,4,5-trisphosphate
* Phosphatidylinositol-3,4,5-trisphosphate --- PLCG1/PLCG2
* Phosphatidylinositol-3,4,5-trisphosphate -> PLD2/PLD1; AKT3/AKT2/AKT1
* Phosphatidylinositol-3,4,5-trisphosphate -> MYO10 (indirect effect)
* AKT3/AKT2/AKT1 -> RPS6KB2/RPS6KB1
* PLCG1/PLCG2 -> D-myo-Inositol 1,4,5-trisphosphate; Diacylglycerol
* Diacylglycerol -> PRKCD/PRKCE
* PRKCD/PRKCE -| MARCKS/MARCKSL1 (phosphorylation)
* PRKCD/PRKCE -> RAF1; PLA2G6
* RAF1 -> MAP2K1 (phosphorylation)
* MAP2K1 -> MAPK3/MAPK1 (phosphorylation)
* MAPK3/MAPK1 -> PLA2G4A group (PLA2G4A, PLA2G4B, PLA2G4D, PLA2G4E, PLA2G4F)
* PLA2G4A group -> Arachidonate
* PLA2G6 -> Arachidonate
* PLD2/PLD1 -> SPHK1/SPHK2
* PLD2/PLD1 -> Phosphatidate
* Phosphatidate -> PIP5K1B/PIP5K1C/PIP5K1A; PLPP2
* PLPP2 -> Diacylglycerol
* PIP5K1B/PIP5K1C/PIP5K1A -> 1-Phosphatidyl-D-myo-inositol 4,5-bisphosphate
* 1-Phosphatidyl-D-myo-inositol 4,5-bisphosphate -> WAS
* WAS -> ACTR3B group (ACTR3B, ACTR3, ARPC5L, ARPC5, ARPC4, ARPC3, ARPC1B, ARPC1A, ARPC2)
* SPHK1/SPHK2 -> Sphingosine 1-phosphate
* 101360005 [FCGR3]/101360268 [FCGR3] --- SYK
* 101360005 [FCGR3]/101360268 [FCGR3] --- CRK/CRKL (indirect effect)
* SYK -> PIK3CA group; PLCG1/PLCG2 (phosphorylation)
* SYK -> PLD2/PLD1; ARF6; VAV2/VAV1/VAV3 (indirect effect)
* ARF6 -> PLD2/PLD1; PIP5K1B/PIP5K1C/PIP5K1A
* VAV2/VAV1/VAV3 -> RAC1/RAC2
* VAV2/VAV1/VAV3 -> CDC42 (indirect effect)
* CDC42 -> the complex of WAS + VASP
* RAC1/RAC2 -> PIP5K1B/PIP5K1C/PIP5K1A; PAK1
* RAC1/RAC2 -> WASF1/WASF2/WASF3; ARF6 (indirect effect)
* WASF1/WASF2/WASF3 -> ACTR3B group
* PAK1 -> LIMK1/LIMK2 (phosphorylation)
* LIMK1/LIMK2 -| CFL2/CFL1 (phosphorylation)
* CRK/CRKL -> DOCK1 (binding/association)
* DOCK1 -> RAC1/RAC2
* 101350744 [FCGR2A] --- SYK
* 101350744 [FCGR2A] --- CRK/CRKL (indirect effect)
* FCGR1A --- SYK
* FCGR1A --- CRK/CRKL (indirect effect)
* FCGR2B --- INPP5D/INPPL1
* LAT --- PIK3CA group
* 111820845 [IGH] -> FCGR1A; 101350744 [FCGR2A]; 101360005 [FCGR3]/101360268 [FCGR3] (binding/association)
* Calcium cation -> PRKCA/PRKCB/PRKCG
* PRKCA/PRKCB/PRKCG -> PLA2G6; NCF1
* ASAP1/ASAP2/ASAP3 -> ARF6

Genes
* PIP5K1B (101355488): phosphatidylinositol 4-phosphate 5-kinase type-1 beta isoform X1 [K00889; EC 2.7.1.68]
* PIP5K1C (101357217): phosphatidylinositol 4-phosphate 5-kinase type-1 gamma [K00889; EC 2.7.1.68]
* PIP5K1A (101361835): phosphatidylinositol 4-phosphate 5-kinase type-1 alpha isoform X1 [K00889; EC 2.7.1.68]
* PIK3CA (101346849): phosphatidylinositol 4,5-bisphosphate 3-kinase catalytic subunit alpha isoform isoform X1 [K00922; EC 2.7.1.153]
* PIK3CB (101358678): phosphatidylinositol 4,5-bisphosphate 3-kinase catalytic subunit beta isoform isoform X1 [K00922; EC 2.7.1.153]
* PIK3CD (101359658): phosphatidylinositol 4,5-bisphosphate 3-kinase catalytic subunit delta isoform isoform X2 [K00922; EC 2.7.1.153]
* PLPP2 (101359980): phospholipid phosphatase 2 [K01080; EC 3.1.3.4, 3.1.3.113, 3.1.3.114, 3.1.3.115]
* PLD2 (101343866): phospholipase D2 [K01115; EC 3.1.4.4]
* PLD1 (101358169): phospholipase D1 isoform X1 [K01115; EC 3.1.4.4]
* PLCG1 (101359597): 1-phosphatidylinositol 4,5-bisphosphate phosphodiesterase gamma-1 isoform X2 [K01116; EC 3.1.4.11]
* PIK3R2 (101343804): phosphatidylinositol 3-kinase regulatory subunit beta [K02649]
* PIK3R1 (101347746): phosphatidylinositol 3-kinase regulatory subunit alpha isoform X1 [K02649]
* PIK3R3 (101351035): phosphatidylinositol 3-kinase regulatory subunit gamma [K02649]
* PRKCA (101348250): protein kinase C alpha type isoform X2 [K02677; EC 2.7.11.13]
* INPP5D (101350772): phosphatidylinositol 3,4,5-trisphosphate 5-phosphatase 1 isoform X5 [K03084; EC 3.1.3.86]
* RAF1 (101357840): RAF proto-oncogene serine/threonine-protein kinase [K04366; EC 2.7.11.1]
* MAP2K1 (101343332): mitogen-activated protein kinase kinase 1 [K04368; EC 2.7.12.2]
* MAPK3 (101340589): mitogen-activated protein kinase 1/3 [K04371; EC 2.7.11.24]
* MAPK1 (101358526): mitogen-activated protein kinase 1/3 [K04371; EC 2.7.11.24]
* RAC1 (101356054): ras-related C3 botulinum toxin substrate 1 [K04392]
* CDC42 (101361943): cell division control protein 42 homolog isoform X1 [K04393]
* PAK1 (101343358): serine/threonine-protein kinase PAK 1 isoform X1 [K04409; EC 2.7.11.1]
* CRK (101342748): C-crk adapter molecule crk [K04438]
* CRKL (101355809): C-crk adapter molecule crk [K04438]
* AKT3 (101350197): RAC serine/threonine-protein kinase [K04456; EC 2.7.11.1]
* AKT2 (101356099): RAC serine/threonine-protein kinase [K04456; EC 2.7.11.1]
* AKT1 (101360493): RAC serine/threonine-protein kinase [K04456; EC 2.7.11.1]
* RPS6KB2 (101343535): ribosomal protein S6 kinase beta [K04688; EC 2.7.11.1]
* RPS6KB1 (101354510): ribosomal protein S6 kinase beta [K04688; EC 2.7.11.1]
* SPHK1 (101349439): sphingosine kinase 1 [K04718; EC 2.7.1.91]
* SPHK2 (101357482): sphingosine kinase 2 [K04718; EC 2.7.1.91]
* VAV2 (101343550): guanine nucleotide exchange factor VAV2 [K05730]
* VAV1 (101347509): proto-oncogene vav [K05730]
* VAV3 (101353271): guanine nucleotide exchange factor VAV3 isoform X2 [K05730]
* LIMK1 (101340836): LIM domain kinase 1 isoform X1 [K05743; EC 2.7.11.1]
* LIMK2 (101345292): LIM domain kinase 2 [K05744; EC 2.7.11.1]
* WAS (101348260): wiskott-Aldrich syndrome protein isoform X2 [K05747]
* WASF2 (101340374): WAS protein family, member 2 [K05748]
* WASF1 (101358300): WAS protein family, member 1 [K05753]
* ARPC5L (101360925): actin-related protein 2/3 complex subunit 5-like protein [K05754]
* ARPC5 (101361501): actin-related protein 2/3 complex subunit 5 [K05754]
* ARPC4 (101349743): actin-related protein 2/3 complex subunit 4 [K05755]
* ARPC3 (101354182): actin-related protein 2/3 complex subunit 3 isoform X3 [K05756]
* ARPC1B (101350907): actin-related protein 2/3 complex subunit 1B [K05757]
* ARPC1A (101351164): actin-related protein 2/3 complex subunit 1A [K05757]
* ARPC2 (101343000): actin-related protein 2/3 complex subunit 2 [K05758]
* CFL2 (101358143): cofilin-2 [K05765]
* CFL1 (101359130): cofilin-1 [K05765]
* LYN (101353037): tyrosine-protein kinase Lyn isoform X1 [K05854; EC 2.7.10.2]
* SYK (101351806): tyrosine-protein kinase SYK isoform X2 [K05855; EC 2.7.10.2]
* PLCG2 (101346393): 1-phosphatidylinositol 4,5-bisphosphate phosphodiesterase gamma-2 isoform X1 [K05859; EC 3.1.4.11]
* PRKCD (101355651): novel protein kinase C delta type [K06068; EC 2.7.11.13]
* WASF3 (101345576): WAS protein family, member 3 [K06083]
* VASP (101341927): vasodilator-stimulated phosphoprotein [K06274]
* 101360005: low affinity immunoglobulin gamma Fc region receptor III-B-like [K06463]
* 101360268: low affinity immunoglobulin gamma Fc region receptor III-B-like [K06463]
* 101350744: low affinity immunoglobulin gamma Fc region receptor III-like isoform X1 [K06472]
* PTPRC (101344210): receptor-type tyrosine-protein phosphatase C isoform X1 [K06478; EC 3.1.3.48]
* FCGR1A (101342556): LOW QUALITY PROTEIN: high affinity immunoglobulin gamma Fc receptor I [K06498]
* 111820845: LOW QUALITY PROTEIN: uncharacterized protein LOC111820845 [K06856]
* LAT (101356413): linker for activation of T-cells family member 1 isoform X2 [K07362]
* RAC2 (101355428): Ras-related C3 botulinum toxin substrate 2 [K07860]
* ARF6 (101346710): ADP-ribosylation factor 6 [K07941]
* NCF1 (101343104): neutrophil cytosol factor 1 isoform X1 [K08011]
* GAB2 (101346505): GRB2-associated-binding protein 2 [K08091]
* HCK (101344005): tyrosine-protein kinase HCK isoform X1 [K08893; EC 2.7.10.2]
* ASAP1 (101350446): arf-GAP with SH3 domain, ANK repeat and PH domain-containing protein 1 isoform X1 [K12488]
* ASAP2 (101351745): arf-GAP with SH3 domain, ANK repeat and PH domain-containing protein 2 [K12488]
* ASAP3 (101358054): arf-GAP with SH3 domain, ANK repeat and PH domain-containing protein 3 isoform X1 [K12488]
* MYO10 (101353510): myosin X [K12559]
* FCGR2B (101360526): low affinity immunoglobulin gamma Fc region receptor II-b isoform X1 [K12560]
* MARCKS (101342228): myristoylated alanine-rich C-kinase substrate [K12561]
* BIN1 (101348212): myc box-dependent-interacting protein 1 isoform X3 [K12562]
* AMPH (101352735): amphiphysin isoform X1 [K12562]
* MARCKSL1 (101357535): MARCKS-related protein [K13536]
* DOCK1 (101356962): dedicator of cytokinesis protein 1 [K13708]
* INPPL1 (101351608): LOW QUALITY PROTEIN: phosphatidylinositol 3,4,5-trisphosphate 5-phosphatase 2 [K15909; EC 3.1.3.86]
* PLA2G4A (101345270): cytosolic phospholipase A2 [K16342; EC 3.1.1.4]
* PLA2G4B (101352550): cytosolic phospholipase A2 [K16342; EC 3.1.1.4]
* PLA2G4D (101353066): cytosolic phospholipase A2 [K16342; EC 3.1.1.4]
* PLA2G4E (101354943): cytosolic phospholipase A2 [K16342; EC 3.1.1.4]
* PLA2G4F (101355199): cytosolic phospholipase A2 [K16342; EC 3.1.1.4]
* PLA2G6 (101345872): calcium-independent phospholipase A2 [K16343; EC 3.1.1.4]
* PRKCE (101349247): novel protein kinase C epsilon type [K18050; EC 2.7.11.13]
* ACTR3B (101340624): actin-related protein 3B isoform X1 [K18584]
* ACTR3 (101343767): actin-related protein 3 isoform X1 [K18584]
* PRKCB (101356454): classical protein kinase C beta type [K19662; EC 2.7.11.13]
* PRKCG (101351254): classical protein kinase C gamma type [K19663; EC 2.7.11.13]
* DNM2 (101352540): dynamin-2 isoform X1 [K23484; EC 3.6.5.5]
